A KEGG organism pathway
Organism: Acetobacterium malicum subsp. dehalogenans (Prokaryotes > Bacteria > Clostridia > Acetobacterium)
Projected from a reference pathway through KEGG orthologs, so not all of it need apply to this organism.
Only part of this genome's gene assignments is listed here.

## Reactions
- Nitrogen => Ammonia. 16 ATP + Nitrogen + 8 Reduced ferredoxin + 8 H+ + 16 H2O <=> 16 Orthophosphate + 16 ADP + 8 Oxidized ferredoxin + 2 Ammonia + Hydrogen (R05185, EC 1.18.6.1). Catalysed by nitrogenase molybdenum-iron protein alpha chain: nifD (ACIUZZ_16405).
- L-Glutamine => L-Glutamate. 2 L-Glutamate + 2 Oxidized ferredoxin <=> L-Glutamine + 2-Oxoglutarate + 2 Reduced ferredoxin + 2 H+ (R00021, EC 1.4.7.1). Catalysed by glutamate synthase (ferredoxin): gltB (ACIUZZ_16640).
- Hydroxylamine => Ammonia. Ammonia + NAD+ + H2O <=> Hydroxylamine + NADH + H+ (R00143, EC 1.7.99.1). Catalysed by hydroxylamine reductase: hcp (ACIUZZ_04225), hcp (ACIUZZ_10650).

This pathway is Nitrogen metabolism - Acetobacterium malicum subsp. dehalogenans.
KEGG pathway amaj00910
Class: Metabolism > Energy metabolism

The biological process of the nitrogen cycle is a complex interplay among different microorganisms catalyzing different reactions, where nitrogen is found in various oxidation states ranging from +5 in nitrate to -3 in ammonia. The core nitrogen cycle involves four reduction pathways and two oxidation pathways. Nitrogen fixation is the process of reducing atmospheric molecular nitrogen to ammonia, a biologically useful reduced form incorporated into amino acids and other vital compounds. The ability of fixing atmospheric nitrogen by the nitrogenase enzyme complex is present in restricted prokaryotes (diazotrophs). The other reduction pathways are assimilatory nitrate reduction and dissimilatory nitrate reduction both for conversion to ammonia, and denitrification. Denitrification is a respiration in which nitrate or nitrite is reduced as a terminal electron acceptor under low oxygen or anoxic conditions, producing gaseous nitrogen compounds (N2, NO and N2O) to the atmosphere. The two oxidation pathways are nitrification and anaerobic ammonium oxidation (anammox). Nitrification is the oxidation of ammonia (NH3) with oxygen into nitrite followed by the oxidation of nitrite into nitrate. The first step is performed by ammonia-oxidizing microorganisms (e.g., Nitrosomonas and Nitrosococcus) and the second step by nitrite-oxidizing microorganisms (e.g., Nitrobacter). Anammox is a biochemical process of oxidizing ammonium (NH4+) into dinitrogen gas (N2) using nitrite as an electron acceptor. It occurs in the anammoxosome, a membrane bound compartment inside the cytoplasm, of anammox bacteria (e.g., Planctomycetes).
